RNA degradation - Nitrobacter hamburgensis
KEGG pathway nha03018
Organism: Nitrobacter hamburgensis (Prokaryotes > Bacteria > Alphaproteobacteria > Nitrobacter)
The steps and any description are KEGG's general ones. This genome's genes are matched to them by orthology.
Class: Genetic Information Processing > Folding, sorting and degradation

Genes
Nham_0527: NUDIX hydrolase [K08311; EC 3.6.1.-]
Nham_1822: RNAse E [K08300; EC 3.1.26.12]
Nham_1743: enolase [K01689; EC 4.2.1.11]
Nham_0035: Polyribonucleotide nucleotidyltransferase [K00962; EC 2.7.7.8]
Nham_0400: DEAD/DEAH box helicase-like protein [K11927; EC 5.6.2.7]
Nham_2438: RNAse R [K12573; EC 3.1.13.1]
Nham_4213: DEAD/DEAH box helicase-like [K05592; EC 5.6.2.7]
Nham_3439: ATP-dependent DNA helicase RecQ [K03654; EC 5.6.2.4]
Nham_0108: transcription termination factor Rho [K03628]
Nham_2205: beta-lactamase-like protein [K12574; EC 3.1.-.-]
Nham_0155: Chaperone DnaK [K04043]
Nham_1176: chaperonin GroEL [K04077; EC 5.6.1.7]
Nham_2594: chaperonin GroEL [K04077; EC 5.6.1.7]
Nham_3196: chaperonin GroEL [K04077; EC 5.6.1.7]
Nham_1841: RNA-binding protein Hfq [K03666]
Nham_2115: Polyphosphate kinase [K00937; EC 2.7.4.1]
Nham_0877: protein of unknown function DUF344 [K22468; EC 2.7.4.34]
Nham_3247: Polynucleotide adenylyltransferase region [K00970; EC 2.7.7.19]
